# beta-Alanine metabolism - Roseiflexus sp. RS-1
KEGG pathway rrs00410
Organism: Roseiflexus sp. RS-1 (Prokaryotes > Bacteria > Chloroflexota > Roseiflexus)
The steps and any description are KEGG's general ones. This genome's genes are matched to them by orthology.
Class: Metabolism > Metabolism of other amino acids

Reactions:
  beta-Alanine <=> 3-Oxopropanoate. beta-Alanine + 2-Oxoglutarate <=> 3-Oxopropanoate + L-Glutamate (R00908, EC 2.6.1.19). Catalysed by 4-aminobutyrate aminotransferase: RoseRS_1738, RoseRS_3926; 4-aminobutyrate aminotransferase / (S)-3-amino-2-methylpropionate transaminase / 5-aminovalerate transaminase: RoseRS_4570.
  beta-Alanine => Pantothenate. ATP + (R)-Pantoate + beta-Alanine <=> AMP + Diphosphate + Pantothenate (R02473, EC 6.3.2.1). Catalysed by pantoate--beta-alanine ligase: RoseRS_0744.
  3-Aminopropanal => beta-Alanine. 3-Aminopropanal + NAD+ + H2O <=> beta-Alanine + NADH + H+ (R00904, EC 1.2.1.3). Catalysed by aldehyde dehydrogenase (NAD+): RoseRS_0265.
  4-Aminobutyraldehyde => 4-Aminobutanoate. 4-Aminobutyraldehyde + NAD+ + H2O <=> 4-Aminobutanoate + NADH + H+ (R02549, EC 1.2.1.3). Catalysed by aldehyde dehydrogenase (NAD+): RoseRS_0265.
